Reactions with no subsystem in Photobacterium phosphoreum (part 4 of 4)
Subsystem of Photobacterium_phosphoreum_S19_bc15__testmultiplegenomes.RAST.fbamodel (TheMEMOLab/SalmonMicrobialGenomeAtlas_SMGA), a genome-scale metabolic model of Photobacterium phosphoreum. It holds 324 reactions and 265 genes.

237. fatty-acid-CoA thioesterase (tetradecenoate)
   H2O + Tetradecenoyl-CoA → CoA + 2 H+ + tetradecenoate  (cytosol_0)
   Genes: Photobacterium_phosphoreum_S19_bc15__testmultiplegenomes.RAST.CDS.2572

238. 3-hydroxyacyl-[acyl-carrier-protein] dehydratase (n-C16:1), EC 4.2.1.61
   (R)-3-hydroxy-cis-palm-9-eoyl-[acyl-carrier protein] ⇌ H2O + trans-3-cis-9-palmitoleoyl-[acyl-carrier protein]  (cytosol_0)
   Genes: Photobacterium_phosphoreum_S19_bc15__testmultiplegenomes.RAST.CDS.1924

239. polyphosphate kinase, EC 2.7.4.1
   ATP + Phosphate ⇌ ADP + PPi  (cytosol_0)
   Genes: Photobacterium_phosphoreum_S19_bc15__testmultiplegenomes.RAST.CDS.2802 or Photobacterium_phosphoreum_S19_bc15__testmultiplegenomes.RAST.CDS.2801

240. aldehyde dehydrogenase (glyoxylate, NAD)
   H2O + NAD + Glyoxalate ⇌ NADH + 2 H+ + Oxalate  (cytosol_0)
   Genes: Photobacterium_phosphoreum_S19_bc15__testmultiplegenomes.RAST.CDS.4074

241. N-Acetyl-D-glucosamine(anhydrous)N-Acetylmuramyl-tripeptide amidase
   H2O + N-Acetyl-D-glucosamine(anhydrous)N-Acetylmuramyl-tripeptide ⇌ L-alanine-D-glutamate-meso-2,6-diaminoheptanedioate + N-Acetyl-D-glucosamine(anhydrous)N-Acetylmuramic acid  (cytosol_0)
   Genes: Photobacterium_phosphoreum_S19_bc15__testmultiplegenomes.RAST.CDS.732 or Photobacterium_phosphoreum_S19_bc15__testmultiplegenomes.RAST.CDS.116

242. anhydrous-N-Acetylmuramyl-tripeptide amidase
   H2O + 1,6-anhydrous-N-Acetylmuramyl-tripeptide ⇌ L-alanine-D-glutamate-meso-2,6-diaminoheptanedioate + 1,6-anhydrous-N-Acetylmuramate  (cytosol_0)
   Genes: Photobacterium_phosphoreum_S19_bc15__testmultiplegenomes.RAST.CDS.732 or Photobacterium_phosphoreum_S19_bc15__testmultiplegenomes.RAST.CDS.116

243. 1,6-anhydrous-N-Acetylmuramate kinase
   H2O + ATP + 1,6-anhydrous-N-Acetylmuramate → ADP + MurNAc 6-phosphate  (cytosol_0)
   Genes: Photobacterium_phosphoreum_S19_bc15__testmultiplegenomes.RAST.CDS.2077

244. anhydrous-N-Acetylmuramyl-tetrapeptide amidase
   H2O + 1,6-anhydrous-N-Acetylmuramyl-tetrapeptide ⇌ L-alanine-D-glutamate-meso-2,6-diaminoheptanedioate-D-alanine + 1,6-anhydrous-N-Acetylmuramate  (cytosol_0)
   Genes: Photobacterium_phosphoreum_S19_bc15__testmultiplegenomes.RAST.CDS.732 or Photobacterium_phosphoreum_S19_bc15__testmultiplegenomes.RAST.CDS.116

245. UDP-N-acetylmuramate:L-alanyl-gamma-D-glutamyl-meso-diaminopimelate-D-alanine ligase
   ATP + UDP-MurNAc + L-alanine-D-glutamate-meso-2,6-diaminoheptanedioate-D-alanine → ADP + Phosphate + H+ + UDP-N-acetylmuramoyl-L-alanyl-D-gamma-glutamyl-meso-2,6-diaminopimelate-D-alanine  (cytosol_0)
   Genes: Photobacterium_phosphoreum_S19_bc15__testmultiplegenomes.RAST.CDS.56

246. isohexadecanoyl-Diacylglycerol kinase, EC 2.7.1.107
   ATP + 1,2-Diisohexadecanoyl-sn-glycerol → ADP + 1,2-diisohexadecanoyl-sn-glycerol 3-phosphate  (cytosol_0)
   Genes: Photobacterium_phosphoreum_S19_bc15__testmultiplegenomes.RAST.CDS.3421

247. isohexadecanoyl-phosphatidate cytidylyltransferase, EC 2.7.7.41
   CTP + 1,2-diisohexadecanoyl-sn-glycerol 3-phosphate → PPi + H+ + CDP-1,2-diisohexadecanoylglycerol  (cytosol_0)
   Genes: Photobacterium_phosphoreum_S19_bc15__testmultiplegenomes.RAST.CDS.934

248. Lysophospholipase L2 (2-acylglycerophosphoglycerol, n-C14:1), EC 3.1.1.5
   H2O + 2-Acyl-sn-glycero-3-phosphoglycerol tetradec-7-enoyl → H+ + Glycerophosphoglycerol + tetradecenoate  (cytosol_0)
   Genes: Photobacterium_phosphoreum_S19_bc15__testmultiplegenomes.RAST.CDS.3768 or Photobacterium_phosphoreum_S19_bc15__testmultiplegenomes.RAST.CDS.429 or Photobacterium_phosphoreum_S19_bc15__testmultiplegenomes.RAST.CDS.3767

249. iron (III) dicitrate transport via ABC system
   H2O [cytosol_0] + ATP [cytosol_0] + 2 Citrate [extracellular_0] + fe3 [extracellular_0] → ADP [cytosol_0] + Phosphate [cytosol_0] + H+ [cytosol_0] + 2 Citrate [cytosol_0] + fe3 [cytosol_0]
   Genes: Photobacterium_phosphoreum_S19_bc15__testmultiplegenomes.RAST.CDS.3866

250. diacylglycerol kinase (n-C18:0), EC 2.7.1.107
   ATP + 1,2-Diacyl-sn-glycerol dioctadecanoyl → ADP + 1,2-dioctadecanoyl-sn-glycerol 3-phosphate  (cytosol_0)
   Genes: Photobacterium_phosphoreum_S19_bc15__testmultiplegenomes.RAST.CDS.3421

251. CDP-diacylglycerol synthetase (n-C18:0), EC 2.7.7.41
   CTP + 1,2-dioctadecanoyl-sn-glycerol 3-phosphate → PPi + H+ + CDP-1,2-dioctadecanoylglycerol  (cytosol_0)
   Genes: Photobacterium_phosphoreum_S19_bc15__testmultiplegenomes.RAST.CDS.934

252. Poly(glycerol-phosphate) alpha-glucosyltransferase, EC 2.4.1.52
   45 UDP-glucose + Prenol-45n teichoic acid ⇌ 45 UDP + Prenol-45n teichoic acid-glucose substituted  (cytosol_0)
   Genes: Photobacterium_phosphoreum_S19_bc15__testmultiplegenomes.RAST.CDS.509

253. 3-Phospho-D-glyceroyl phosphate phosphohydrolase, EC 3.6.1.7
   H2O + 1,3-Bisphospho-D-glycerate → Phosphate + H+ + 3-Phosphoglycerate  (cytosol_0)
   Genes: Photobacterium_phosphoreum_S19_bc15__testmultiplegenomes.RAST.CDS.1591 or Photobacterium_phosphoreum_S19_bc15__testmultiplegenomes.RAST.CDS.3274

254. ATP:D-fructose 6-phosphotransferase, EC 2.7.1.1, 2.7.1.4
   ATP + D-Fructose → ADP + H+ + D-fructose-6-phosphate  (cytosol_0)
   Genes: Photobacterium_phosphoreum_S19_bc15__testmultiplegenomes.RAST.CDS.4546

255. 13-methyl-3-hydroxy-tetra-decanoyl-ACP hydro-lyase, EC 4.2.1.0
   13-methyl-3-hydroxy-tetra-decanoyl-ACP ⇌ H2O + 13-methyl-trans-tetra-dec-2-enoyl-ACP  (cytosol_0)
   Genes: Photobacterium_phosphoreum_S19_bc15__testmultiplegenomes.RAST.CDS.1924

256. isoheptadecanoyl-Diacylglycerol kinase, EC 2.7.1.107
   ATP + 1,2-Diisoheptadecanoyl-sn-glycerol ⇌ ADP + 1,2-diisoheptadecanoyl-sn-glycerol 3-phosphate  (cytosol_0)
   Genes: Photobacterium_phosphoreum_S19_bc15__testmultiplegenomes.RAST.CDS.3421

257. isoheptadecanoyl-phosphatidate cytidylyltransferase, EC 2.7.7.41
   CTP + 1,2-diisoheptadecanoyl-sn-glycerol 3-phosphate → PPi + H+ + CDP-1,2-diisoheptadecanoylglycerol  (cytosol_0)
   Genes: Photobacterium_phosphoreum_S19_bc15__testmultiplegenomes.RAST.CDS.934

258. 3-hydroxyacyl-[acyl-carrier-protein] dehydratase (n-C18:0), EC 4.2.1.61
   R-3-Hydroxyoctadecanoyl-acyl-carrierprotein- ⇌ H2O + trans-octadec-2-enoyl-[acyl-carrier protein]  (cytosol_0)
   Genes: Photobacterium_phosphoreum_S19_bc15__testmultiplegenomes.RAST.CDS.940

259. 10-methyl-3-hydroxy-dodecanoyl-ACP hydro-lyase, EC 4.2.1.0
   10-methyl-3-hydroxy-dodecanoyl-ACP ⇌ H2O + 10-methyl-trans-dodec-2-enoyl-ACP  (cytosol_0)
   Genes: Photobacterium_phosphoreum_S19_bc15__testmultiplegenomes.RAST.CDS.940 or Photobacterium_phosphoreum_S19_bc15__testmultiplegenomes.RAST.CDS.1924

260. 3-Oxooctodecanoyl-ACP:malonyl-[acyl-carrier-protein] C-acyltransferase (decarboxylating), EC 2.3.1.0
   hexadecanoyl-acp + Malonyl-acyl-carrierprotein- → CO2 + ACP + 3-Oxooctodecanoyl-ACP  (cytosol_0)
   Genes: Photobacterium_phosphoreum_S19_bc15__testmultiplegenomes.RAST.CDS.1147 or (Photobacterium_phosphoreum_S19_bc15__testmultiplegenomes.RAST.CDS.3055 or Photobacterium_phosphoreum_S19_bc15__testmultiplegenomes.RAST.CDS.1337) or Photobacterium_phosphoreum_S19_bc15__testmultiplegenomes.RAST.CDS.3539 or Photobacterium_phosphoreum_S19_bc15__testmultiplegenomes.RAST.CDS.3552

261. 3-Hydroxyoctodecanoyl-ACP:NADP+ oxidoreductase, EC 1.1.1.0
   NADPH + H+ + 3-Oxooctodecanoyl-ACP ⇌ NADP + 3-Hydroxyoctodecanoyl-ACP  (cytosol_0)
   Genes: Photobacterium_phosphoreum_S19_bc15__testmultiplegenomes.RAST.CDS.1335

262. trans-Octodec-2-enoyl-ACP hydro-lyase, EC 4.2.1.0
   3-Hydroxyoctodecanoyl-ACP ⇌ H2O + trans-Octodec-2-enoyl-ACP  (cytosol_0)
   Genes: Photobacterium_phosphoreum_S19_bc15__testmultiplegenomes.RAST.CDS.940

263. isopentadecanoyl-lipoteichoic acid synthesis (n=24), linked, N-acetylglucosamine substituted, EC 2.7.8.-
   24 UDP-N-acetylglucosamine + Isopentadecanoyllipoteichoic acid (n=24), linked, unsubstituted ⇌ 24 UDP + Isopentadecanoyllipoteichoic acid (n=24), linked, N-acetyl-D-glucosamine  (cytosol_0)
   Genes: Photobacterium_phosphoreum_S19_bc15__testmultiplegenomes.RAST.CDS.2663

264. rxn04132
   H2O + 5-Hydroxyisourate → CO2 + H+ + (R)-Allantoin  (cytosol_0)
   Genes: unknown gene

265. nitric oxide, NAD(P)H2:oxygen oxidoreductase, EC 1.14.12.17
   NADH + 2 O2 + 2 NO → NAD + H+ + 2 Nitrate  (cytosol_0)
   Genes: Photobacterium_phosphoreum_S19_bc15__testmultiplegenomes.RAST.CDS.106

266. anteisopentadecanoyl-Diacylglycerol kinase, EC 2.7.1.107
   ATP + 1,2-Dianteisopentadecanoyl-sn-glycerol ⇌ ADP + 1,2-dianteisopentadecanoyl-sn-glycerol 3-phosphate  (cytosol_0)
   Genes: Photobacterium_phosphoreum_S19_bc15__testmultiplegenomes.RAST.CDS.3421

267. anteisopentadecanoyl-phosphatidate cytidylyltransferase, EC 2.7.7.41
   CTP + 1,2-dianteisopentadecanoyl-sn-glycerol 3-phosphate → PPi + H+ + CDP-1,2-dianteisopentadecanoylglycerol  (cytosol_0)
   Genes: Photobacterium_phosphoreum_S19_bc15__testmultiplegenomes.RAST.CDS.934

268. 9-methyl-3-hydroxy-decanoyl-ACP hydro-lyase, EC 4.2.1.0
   9-methyl-3-hydroxy-decanoyl-ACP ⇌ H2O + 9-methyl-trans-dec-2-enoyl-ACP  (cytosol_0)
   Genes: Photobacterium_phosphoreum_S19_bc15__testmultiplegenomes.RAST.CDS.1924

269. Lysophospholipase L2 (2-acylglycerophosphoethanolamine, n-C14:1), EC 3.1.1.5
   H2O + 2-Acyl-sn-glycero-3-phosphoethanolamine tetradec-7-enoyl → H+ + Glycerophosphoethanolamine + tetradecenoate  (cytosol_0)
   Genes: Photobacterium_phosphoreum_S19_bc15__testmultiplegenomes.RAST.CDS.429 or Photobacterium_phosphoreum_S19_bc15__testmultiplegenomes.RAST.CDS.3768 or Photobacterium_phosphoreum_S19_bc15__testmultiplegenomes.RAST.CDS.3767

270. FACOAL140(ISO), EC 6.2.1.3
   ATP + CoA + fa1 → PPi + AMP + fa1coa  (cytosol_0)
   Genes: Photobacterium_phosphoreum_S19_bc15__testmultiplegenomes.RAST.CDS.3611 or Photobacterium_phosphoreum_S19_bc15__testmultiplegenomes.RAST.CDS.2468 or Photobacterium_phosphoreum_S19_bc15__testmultiplegenomes.RAST.CDS.2466 or Photobacterium_phosphoreum_S19_bc15__testmultiplegenomes.RAST.CDS.22

271. isotetradecanoyl-lipoteichoic acid synthesis (n=24), linked, glucose substituted, EC 2.4.1.52
   24 UDP-glucose + Isotetradecanoyllipoteichoic acid (n=24), linked, unsubstituted ⇌ 24 UDP + Isotetradecanoyllipoteichoic acid (n=24), linked, glucose substituted  (cytosol_0)
   Genes: Photobacterium_phosphoreum_S19_bc15__testmultiplegenomes.RAST.CDS.509

272. nitric oxide, NADPH2:oxygen oxidoreductase, EC 1.14.12.17
   NADPH + 2 O2 + 2 NO → NADP + H+ + 2 Nitrate  (cytosol_0)
   Genes: Photobacterium_phosphoreum_S19_bc15__testmultiplegenomes.RAST.CDS.106

273. PPTT, EC 2.5.1.-, 2.5.1.33
   Isopentenyldiphosphate + pendp → PPi + H+ + all-trans-Hexaprenyl diphosphate  (cytosol_0)
   Genes: Photobacterium_phosphoreum_S19_bc15__testmultiplegenomes.RAST.CDS.51

274. trans-hexaprenyltranstransferase, EC 2.5.1.-, 2.5.1.30
   Isopentenyldiphosphate + all-trans-Hexaprenyl diphosphate → PPi + H+ + all-trans-Heptaprenyl diphosphate  (cytosol_0)
   Genes: Photobacterium_phosphoreum_S19_bc15__testmultiplegenomes.RAST.CDS.51

275. Nitrous-oxide:(acceptor) oxidoreductase (NO-forming), EC 1.7.99.7
   Quinol + 2 NO ⇌ H2O + Chinone + Nitrous oxide  (cytosol_0)
   Genes: Photobacterium_phosphoreum_S19_bc15__testmultiplegenomes.RAST.CDS.3325

276. FACOAL170(ISO), EC 6.2.1.3
   ATP + CoA + fa11 → PPi + AMP + fa11coa  (cytosol_0)
   Genes: Photobacterium_phosphoreum_S19_bc15__testmultiplegenomes.RAST.CDS.2468 or Photobacterium_phosphoreum_S19_bc15__testmultiplegenomes.RAST.CDS.3611 or Photobacterium_phosphoreum_S19_bc15__testmultiplegenomes.RAST.CDS.2466 or Photobacterium_phosphoreum_S19_bc15__testmultiplegenomes.RAST.CDS.22

277. 4-methyl-3-hydroxy-hexanoyl-ACP hydro-lyase, EC 4.2.1.0
   4-methyl-3-hydroxy-hexanoyl-ACP ⇌ H2O + 4-methyl-trans-hex-2-enoyl-ACP  (cytosol_0)
   Genes: Photobacterium_phosphoreum_S19_bc15__testmultiplegenomes.RAST.CDS.940 or Photobacterium_phosphoreum_S19_bc15__testmultiplegenomes.RAST.CDS.1924

278. isohexadecanoyl-lipoteichoic acid synthesis (n=24), linked, glucose substituted, EC 2.4.1.52
   24 UDP-glucose + Isohexadecanoyllipoteichoic acid (n=24), linked, unsubstituted ⇌ 24 UDP + Isohexadecanoyllipoteichoic acid (n=24), linked, glucose substituted  (cytosol_0)
   Genes: Photobacterium_phosphoreum_S19_bc15__testmultiplegenomes.RAST.CDS.509

279. stearoyl-lipoteichoic acid synthesis (n=24), linked, N-acetylglucosamine substituted, EC 2.7.8.-
   24 UDP-N-acetylglucosamine + Stearoyllipoteichoic acid (n=24), linked, unsubstituted ⇌ 24 UDP + Stearoyllipoteichoic acid (n=24), linked, N-acetyl-D-glucosamine  (cytosol_0)
   Genes: Photobacterium_phosphoreum_S19_bc15__testmultiplegenomes.RAST.CDS.2663

280. FACOAL150(ISO), EC 6.2.1.3
   ATP + CoA + fa3 → PPi + AMP + fa3coa  (cytosol_0)
   Genes: Photobacterium_phosphoreum_S19_bc15__testmultiplegenomes.RAST.CDS.3611 or Photobacterium_phosphoreum_S19_bc15__testmultiplegenomes.RAST.CDS.2466 or Photobacterium_phosphoreum_S19_bc15__testmultiplegenomes.RAST.CDS.2468 or Photobacterium_phosphoreum_S19_bc15__testmultiplegenomes.RAST.CDS.22

281. isohexadecanoyl-lipoteichoic acid synthesis (n=24), linked, N-acetylglucosamine substituted, EC 2.7.8.-
   24 UDP-N-acetylglucosamine + Isohexadecanoyllipoteichoic acid (n=24), linked, unsubstituted ⇌ 24 UDP + Isohexadecanoyllipoteichoic acid (n=24), linked, N-acetyl-D-glucosamine  (cytosol_0)
   Genes: Photobacterium_phosphoreum_S19_bc15__testmultiplegenomes.RAST.CDS.2663

282. Lysophospholipase L2 (2-acylglycerophosphotidate, n-C14:1), EC 3.1.1.5
   H2O + 2-tetradec-7-enoyl-sn-glycerol 3-phosphate → 2 H+ + Glycerol-3-phosphate + tetradecenoate  (cytosol_0)
   Genes: Photobacterium_phosphoreum_S19_bc15__testmultiplegenomes.RAST.CDS.3767 or Photobacterium_phosphoreum_S19_bc15__testmultiplegenomes.RAST.CDS.429 or Photobacterium_phosphoreum_S19_bc15__testmultiplegenomes.RAST.CDS.3768

283. murein D,D-endopeptidase (murein4px4px4p) (periplasm)
   H2O + three disacharide linked murein units (tetrapeptide crosslinked tetrapeptide (A2pm->D-ala) & tetrapeptide corsslinked tetrapeptide (A2pm->D-ala)) (middle of chain) ⇌ three disacharide linked murein units (tetrapeptide crosslinked tetrapeptide (A2pm->D-ala), one uncrosslinked tetrapaptide) (middle of chain)  (cytosol_0)
   Genes: Photobacterium_phosphoreum_S19_bc15__testmultiplegenomes.RAST.CDS.1953 or Photobacterium_phosphoreum_S19_bc15__testmultiplegenomes.RAST.CDS.3220 or Photobacterium_phosphoreum_S19_bc15__testmultiplegenomes.RAST.CDS.2913 or Photobacterium_phosphoreum_S19_bc15__testmultiplegenomes.RAST.CDS.990

284. diacylglycerol kinase (n-C12:0), EC 2.7.1.107
   ATP + 1,2-Diacyl-sn-glycerol didodecanoyl → ADP + 1,2-didodecanoyl-sn-glycerol 3-phosphate  (cytosol_0)
   Genes: Photobacterium_phosphoreum_S19_bc15__testmultiplegenomes.RAST.CDS.3421

285. CDP-diacylglycerol synthetase (n-C12:0), EC 2.7.7.41
   CTP + 1,2-didodecanoyl-sn-glycerol 3-phosphate → PPi + H+ + CDP-1,2-didodecanoylglycerol  (cytosol_0)
   Genes: Photobacterium_phosphoreum_S19_bc15__testmultiplegenomes.RAST.CDS.934

286. nucleoside-triphosphatase (XTP), EC 3.6.1.-, 3.6.1.15
   H2O + XTP → Phosphate + H+ + XDP  (cytosol_0)
   Genes: Photobacterium_phosphoreum_S19_bc15__testmultiplegenomes.RAST.CDS.2868

287. Gp4G hydrolase
   H2O + GppppG ⇌ 2 GDP  (cytosol_0)
   Genes: Photobacterium_phosphoreum_S19_bc15__testmultiplegenomes.RAST.CDS.43

288. Undecaprenyl-diphospho-N-acetylmuramoyl-(N-acetylglucosamine)-, EC 6.3.1.2
   ATP + NH3 + Undecaprenyl-diphospho-N-acetylmuramoyl--N-acetylglucosamine-L-ala-D-glu-meso-2-6-diaminopimeloyl-D-ala-D-ala → ADP + Phosphate + H+ + Undecaprenyl-diphospho-N-acetylmuramoyl-(N-acetylglucosamine)-L-alanyl-D-glutaminyl-meso-2,6-diaminopimeloyl-D-alanyl-D-alanine  (cytosol_0)
   Genes: Photobacterium_phosphoreum_S19_bc15__testmultiplegenomes.RAST.CDS.228

289. rxn04133
   H2O + 5-Hydroxyisourate → CO2 + H+ + Allantoin  (cytosol_0)
   Genes: unknown gene

290. 3-hydroxyacyl-[acyl-carrier-protein] dehydratase (n-C14:1), EC 4.2.1.61
   (R)-3-hydroxy-cis-myristol-7-eoyl-[acyl-carrier protein] ⇌ H2O + trans-3-cis-7-myristoleoyl-[acyl-carrier protein]  (cytosol_0)
   Genes: Photobacterium_phosphoreum_S19_bc15__testmultiplegenomes.RAST.CDS.940 or Photobacterium_phosphoreum_S19_bc15__testmultiplegenomes.RAST.CDS.1924

291. stearoyl-lipoteichoic acid synthesis (n=24), linked, glucose substituted, EC 2.4.1.52
   24 UDP-glucose + Stearoyllipoteichoic acid (n=24), linked, unsubstituted ⇌ 24 UDP + Stearoyllipoteichoic acid (n=24), linked, glucose substituted  (cytosol_0)
   Genes: Photobacterium_phosphoreum_S19_bc15__testmultiplegenomes.RAST.CDS.509

292. myristoyl-lipoteichoic acid synthesis (n=24), linked, N-acetylglucosamine substituted, EC 2.7.8.-
   24 UDP-N-acetylglucosamine + Myristoyllipoteichoic acid (n=24), linked, unsubstituted ⇌ 24 UDP + Myristoyllipoteichoic acid (n=24), linked, N-acetyl-D-glucosamine  (cytosol_0)
   Genes: Photobacterium_phosphoreum_S19_bc15__testmultiplegenomes.RAST.CDS.2663

293. Cystathionine L-homocysteine-lyase (deaminating), EC 4.4.1.8
   H2O + Cystathionine → NH3 + Pyruvate + Homocysteine  (cytosol_0)
   Genes: Photobacterium_phosphoreum_S19_bc15__testmultiplegenomes.RAST.CDS.2035

294. 4-amino-2-methyl-5-phosphomethylpyrimidine synthetase
   H2O + NAD + AIR ⇌ NADH + 2 Formate + 4 H+ + 4-Amino-5-phosphomethyl-2-methylpyrimidine  (cytosol_0)
   Genes: Photobacterium_phosphoreum_S19_bc15__testmultiplegenomes.RAST.CDS.284

295. isotetradecanoyl-Diacylglycerol kinase, EC 2.7.1.107
   ATP + 1,2-Diisotetradecanoyl-sn-glycerol ⇌ ADP + 1,2-diisotetradecanoyl-sn-glycerol 3-phosphate  (cytosol_0)
   Genes: Photobacterium_phosphoreum_S19_bc15__testmultiplegenomes.RAST.CDS.3421

296. isotetradecanoyl-phosphatidate cytidylyltransferase, EC 2.7.7.41
   CTP + 1,2-diisotetradecanoyl-sn-glycerol 3-phosphate → PPi + H+ + CDP-1,2-diisotetradecanoylglycerol  (cytosol_0)
   Genes: Photobacterium_phosphoreum_S19_bc15__testmultiplegenomes.RAST.CDS.934

297. isotetradecanoyl-lipoteichoic acid synthesis (n=24), linked, N-acetylglucosamine substituted, EC 2.7.8.-
   24 UDP-N-acetylglucosamine + Isotetradecanoyllipoteichoic acid (n=24), linked, unsubstituted ⇌ 24 UDP + Isotetradecanoyllipoteichoic acid (n=24), linked, N-acetyl-D-glucosamine  (cytosol_0)
   Genes: Photobacterium_phosphoreum_S19_bc15__testmultiplegenomes.RAST.CDS.2663

298. polyphosphate kinase, EC 2.7.4.1
   ATP + PPi + H+ ⇌ ADP + Triphosphate  (cytosol_0)
   Genes: Photobacterium_phosphoreum_S19_bc15__testmultiplegenomes.RAST.CDS.2801 or Photobacterium_phosphoreum_S19_bc15__testmultiplegenomes.RAST.CDS.2802

299. Triphosphate phosphohydrolase, EC 3.6.1.1, 3.6.1.25
   H2O + Triphosphate → Phosphate + PPi + 2 H+  (cytosol_0)
   Genes: Photobacterium_phosphoreum_S19_bc15__testmultiplegenomes.RAST.CDS.3044

300. adenylate kinase (Inorganic triphosphate)
   AMP + Triphosphate ⇌ ADP + PPi  (cytosol_0)
   Genes: Photobacterium_phosphoreum_S19_bc15__testmultiplegenomes.RAST.CDS.2517

301. rxn42230_c0, EC 2.5.1.17
   2 ATP + Reduced-Flavoproteins + 2 Cbi(II) ⇌ 3 H+ + 2 Triphosphate + 2 Adenosyl cobinamide + Oxidized-Flavoproteins  (cytosol_0)
   Genes: Photobacterium_phosphoreum_S19_bc15__testmultiplegenomes.RAST.CDS.346 or Photobacterium_phosphoreum_S19_bc15__testmultiplegenomes.RAST.CDS.1325

302. Nucleoside triphosphate pyrophosphorylase (dttp), EC 3.6.1.-
   H2O + TTP → PPi + 2 H+ + dTMP  (cytosol_0)
   Genes: Photobacterium_phosphoreum_S19_bc15__testmultiplegenomes.RAST.CDS.838

303. diacylglycerol kinase (n-C14:0), EC 2.7.1.107
   ATP + 1,2-Diacyl-sn-glycerol ditetradecanoyl → ADP + 1,2-ditetradecanoyl-sn-glycerol 3-phosphate  (cytosol_0)
   Genes: Photobacterium_phosphoreum_S19_bc15__testmultiplegenomes.RAST.CDS.3421

304. (S)-2-Aceto-2-hydroxybutanoate pyruvate-lyase (carboxylating), EC 2.2.1.6
   2-Oxobutyrate + 2-Hydroxyethyl-ThPP ⇌ TPP + 2-Aceto-2-hydroxybutanoate  (cytosol_0)
   Genes: (Photobacterium_phosphoreum_S19_bc15__testmultiplegenomes.RAST.CDS.318 or Photobacterium_phosphoreum_S19_bc15__testmultiplegenomes.RAST.CDS.19) and (Photobacterium_phosphoreum_S19_bc15__testmultiplegenomes.RAST.CDS.317 or Photobacterium_phosphoreum_S19_bc15__testmultiplegenomes.RAST.CDS.20)

305. 4-(phosphonooxy)threonine:NAD oxidoreductase, EC 1.1.1.262
   NAD + 4-(Phosphonooxy)-threonine → NADH + CO2 + 3-Amino-2-oxopropyl phosphate  (cytosol_0)
   Genes: Photobacterium_phosphoreum_S19_bc15__testmultiplegenomes.RAST.CDS.39 or Photobacterium_phosphoreum_S19_bc15__testmultiplegenomes.RAST.CDS.40

306. diacylglycerol kinase (n-C16:1), EC 2.7.1.107
   ATP + 1,2-Diacyl-sn-glycerol dihexadec-9-enoyl → ADP + 1,2-dihexadec-9-enoyl-sn-glycerol 3-phosphate  (cytosol_0)
   Genes: Photobacterium_phosphoreum_S19_bc15__testmultiplegenomes.RAST.CDS.3421

307. CDP-diacylglycerol synthetase (n-C16:1), EC 2.7.7.41
   CTP + 1,2-dihexadec-9-enoyl-sn-glycerol 3-phosphate → PPi + H+ + CDP-1,2-dihexadec-9-enoylglycerol  (cytosol_0)
   Genes: Photobacterium_phosphoreum_S19_bc15__testmultiplegenomes.RAST.CDS.934

308. RXN-13329
   NH3 + Glyoxalate → H2O + Iminoglycine  (cytosol_0)
   Genes: unknown gene

309. enterobactin Fe(III) binding (spontaneous)
   Enterobactin + fe3 → Fe-enterochlin  (extracellular_0)
   Genes: unknown gene

310. 2C methyl D erythritol 2 4 cyclodiphosphate dehydratase
   NADH + H+ + 2-C-methyl-D-erythritol2-4-cyclodiphosphate → NAD + H2O + 1-Hydroxy-2-methyl-2-butenyl 4-diphosphate  (cytosol_0)
   Genes: unknown gene

311. LPS heptose kinase I (LPS core synthesis)
   ATP + heptosyl-heptosyl-kdo2-lipidA → phospho-heptosyl-heptosyl-kdo2-lipidA + ADP + 4 H+  (cytosol_0)
   Genes: unknown gene

312. heptosyltransferase III (LPS core synthesis)
   phospho-heptosyl-heptosyl-kdo2-lipidA + ADP-L-glycero-D-manno-heptose → ADP + heptosyl-phospho-heptosyl-heptosyl-kdo2-lipidA  (cytosol_0)
   Genes: unknown gene

313. LPS heptose kinase II (LPS core synthesis)
   ATP + heptosyl-phospho-heptosyl-heptosyl-kdo2-lipidA → phospho-heptosyl-phospho-heptosyl-heptosyl-kdo2-lipidA + H+ + ADP  (cytosol_0)
   Genes: unknown gene

314. 3-deoxy-D-manno-octulosonic acid transferase III (LPS core biosynthesis)
   phospho-heptosyl-phospho-heptosyl-heptosyl-kdo2-lipidA + CMP-KDO → CMP + H+ + kdo-phospho-heptosyl-phospho-heptosyl-heptosyl-kdo2-lipidA  (cytosol_0)
   Genes: unknown gene

315. rhamnosyltransferase I (LPS core biosynthesis)
   kdo-phospho-heptosyl-phospho-heptosyl-heptosyl-kdo2-lipidA + dTDP-rhamnose + 4 H+ → inner core oligosaccharide lipid A + dTDP  (cytosol_0)
   Genes: unknown gene

316. glucosyltransferase I (LPS core synthesis)
   UDP-glucose + inner core oligosaccharide lipid A → 4 H+ + glucosyl-inner core oligosaccharide lipid A + UDP  (cytosol_0)
   Genes: unknown gene

317. galactosyltransferase I (LPS core synthesis)
   UDP-glucose + glucosyl-inner core oligosaccharide lipid A → UDP + galactosyl-glucosyl-inner core oligosaccharide lipid A  (cytosol_0)
   Genes: unknown gene

318. glucosyltransferase II (LPS core synthesis)
   galactosyl-glucosyl-inner core oligosaccharide lipid A + UDP-glucose → UDP + glucosyl-galactosyl-glucosyl-inner core oligosaccharide lipid A  (cytosol_0)
   Genes: unknown gene

319. glucosyltransferase III (LPS core synthesis)
   UDP-glucose + glucosyl-galactosyl-glucosyl-inner core oligosaccharide lipid A → UDP + glucosyl-glucosyl-galactosyl-glucosyl-inner core oligosaccharide lipid A  (cytosol_0)
   Genes: unknown gene

320. heptosyltransferase IV (LPS core synthesis)
   ADP-L-glycero-D-manno-heptose + glucosyl-glucosyl-galactosyl-glucosyl-inner core oligosaccharide lipid A → core oligosaccharide lipid A + ADP  (cytosol_0)
   Genes: unknown gene

321. biotin-carboxyl-carrier-protein:carbon-dioxide ligase (ADP-forming), EC 6.3.4.14
   ATP + H2CO3 + Holo-[carboxylase] → ADP + Phosphate + H+ + Carboxybiotin-carboxyl-carrier protein  (cytosol_0)
   Genes: Photobacterium_phosphoreum_S19_bc15__testmultiplegenomes.RAST.CDS.191 and Photobacterium_phosphoreum_S19_bc15__testmultiplegenomes.RAST.CDS.148 and Photobacterium_phosphoreum_S19_bc15__testmultiplegenomes.RAST.CDS.149

322. Acetyl-CoA:carbon-dioxide ligase (ADP-forming), EC 6.4.1.2
   Acetyl-CoA + Carboxybiotin-carboxyl-carrier protein → Malonyl-CoA + Holo-[carboxylase]  (cytosol_0)
   Genes: Photobacterium_phosphoreum_S19_bc15__testmultiplegenomes.RAST.CDS.1155 and Photobacterium_phosphoreum_S19_bc15__testmultiplegenomes.RAST.CDS.945

323. reduced riboflavin NAD plus oxidoreductase, EC 1.5.1.30, 1.5.1.41
   NADH + 2 H+ + Riboflavin ⇌ NAD + Reduced riboflavin  (cytosol_0)
   Genes: Photobacterium_phosphoreum_S19_bc15__testmultiplegenomes.RAST.CDS.403

324. reduced-riboflavin:NADP+ oxidoreductase, EC 1.5.1.30, 1.5.1.41
   NADP + Reduced riboflavin ⇌ NADPH + 2 H+ + Riboflavin  (cytosol_0)
   Genes: Photobacterium_phosphoreum_S19_bc15__testmultiplegenomes.RAST.CDS.403